Methylglyoxal degradation in Tepidicella xavieri

Class: Secondary metabolite metabolism. Proteins placed by automatic annotation (unreviewed entries).

Sub-pathway: (R)-lactate from methylglyoxal
Step 1 of 2: lactoylglutathione lyase (EC 4.4.1.5). Genes: DFR43_1219 (A0A4R6U190)
  (R)-S-lactoylglutathione = methylglyoxal + glutathione [RHEA:19069]
Step 2 of 2: hydroxyacylglutathione hydrolase (EC 3.1.2.6). Genes: gloB (DFR43_102178, A0A4R6UIJ4)
  an S-(2-hydroxyacyl)glutathione + H2O = a 2-hydroxy carboxylate + glutathione + H(+) [RHEA:21864]
